# O-Antigen nucleotide sugar biosynthesis - Cellulophaga omnivescoria
KEGG pathway comn00541
Organism: Cellulophaga omnivescoria (Prokaryotes > Bacteria > Bacteroidota > Cellulophaga)
Derived from the reference map by orthology, which does not show that the pathway is active here.
Only part of this genome's gene assignments is listed here.
Class: Metabolism > Glycan biosynthesis and metabolism

[CMP-KDO biosynthesis, ribulose-5P => CMP-KDO (module M00063, complete in this genome)]
(1) D-Ribulose 5-phosphate <=> D-Arabinose 5-phosphate. D-Arabinose 5-phosphate <=> D-Ribulose 5-phosphate (R01530, EC 5.3.1.13). Catalysed by arabinose-5-phosphate isomerase: PBN93_00160.
(2) D-Arabinose 5-phosphate => 3-Deoxy-D-manno-octulosonate 8-phosphate. 3-Deoxy-D-manno-octulosonate 8-phosphate + Orthophosphate <=> Phosphoenolpyruvate + D-Arabinose 5-phosphate + H2O (R03254, EC 2.5.1.55). Catalysed by 2-dehydro-3-deoxyphosphooctonate aldolase (KDO 8-P synthase): kdsA (PBN93_11260).
(3) 3-Deoxy-D-manno-octulosonate 8-phosphate => 3-Deoxy-D-manno-octulosonate. Reaction R03350.
(4) 3-Deoxy-D-manno-octulosonate => CMP-3-deoxy-D-manno-octulosonate. CTP + 3-Deoxy-D-manno-octulosonate <=> Diphosphate + CMP-3-deoxy-D-manno-octulosonate (R03351, EC 2.7.7.38). Catalysed by 3-deoxy-manno-octulosonate cytidylyltransferase (CMP-KDO synthetase): kdsB (PBN93_12915).

[dTDP-L-Rha biosynthesis, Glc-1P => dTDP-L-Rha (module M00793, complete in this genome)]
(1) D-Glucose 1-phosphate => dTDP-glucose. Reaction R02328.
(2) dTDP-glucose => dTDP-4-oxo-6-deoxy-D-glucose. Reaction R06513.
(3) dTDP-4-oxo-6-deoxy-D-glucose <=> dTDP-4-dehydro-beta-L-rhamnose (R06514, EC 5.1.3.13). Catalysed by dTDP-4-dehydrorhamnose 3,5-epimerase: rfbC (PBN93_06655).
(4) dTDP-4-dehydro-beta-L-rhamnose => dTDP-L-rhamnose. dTDP-L-rhamnose + NADP+ <=> dTDP-4-dehydro-beta-L-rhamnose + NADPH + H+ (R02777, EC 1.1.1.133). Catalysed by dTDP-4-dehydrorhamnose reductase: rfbD (PBN93_06660).

[UDP-ManNAcA biosynthesis, UDP-GlcNAc => UDP-ManNAcA (module M01014, complete in this genome)]
(1) UDP-N-acetyl-alpha-D-glucosamine <=> UDP-N-acetyl-D-mannosamine (R00420, EC 5.1.3.14). Catalysed by UDP-N-acetylglucosamine 2-epimerase (non-hydrolysing): wecB (PBN93_13155).
(2) UDP-N-acetyl-D-mannosamine => UDP-N-acetyl-D-mannosaminouronate. UDP-N-acetyl-D-mannosamine + 2 NAD+ + H2O <=> UDP-N-acetyl-D-mannosaminouronate + 2 NADH + 2 H+ (R03317, EC 1.1.1.336). Catalysed by UDP-N-acetyl-D-mannosaminuronic acid dehydrogenase: wecC (PBN93_13160).

[UDP-GalNAcA biosynthesis, UDP-GlcNAc => UDP-GalNAcA (module M01036, partly present)]
(1) UDP-N-acetyl-alpha-D-glucosamine => UDP-N-acetyl-2-amino-2-deoxy-D-glucuronate. Reaction R00421.
(2) UDP-N-acetyl-2-amino-2-deoxy-D-glucuronate <=> UDP-N-acetyl-D-galactosaminuronic acid (R08706, EC 5.1.3.45). Catalysed by UDP-N-acetylglucosamine/UDP-N-acetyl-alpha-D-glucosaminouronate 4-epimerase: PBN93_13205.
(3) From the substrate of step 1: UDP-N-acetyl-alpha-D-glucosamine <=> UDP-N-acetyl-D-galactosamine (R00418, EC 5.1.3.7). Catalysed by UDP-N-acetylglucosamine/UDP-N-acetyl-alpha-D-glucosaminouronate 4-epimerase: PBN93_13205.
(4) UDP-N-acetyl-D-galactosamine => UDP-N-acetyl-D-galactosaminuronic acid. Reaction R06894.

[Further reactions]
- UDP-2-acetamido-2-deoxy-alpha-D-ribo-hex-3-uluronate => UDP-2-acetamido-3-amino-2,3-dideoxy-alpha-D-glucuronate. UDP-2-acetamido-2-deoxy-alpha-D-ribo-hex-3-uluronate + L-Glutamate <=> UDP-2-acetamido-3-amino-2,3-dideoxy-alpha-D-glucuronate + 2-Oxoglutarate (R10141, EC 2.6.1.98). Catalysed by UDP-2-acetamido-2-deoxy-ribo-hexuluronate aminotransferase: PBN93_07955.
- UDP-2-acetamido-2,6-dideoxy-beta-L-talose <=> UDP-N-acetyl-beta-L-fucosamine (R10676, EC 5.1.3.28). Catalysed by UDP-N-acetyl-L-fucosamine synthase: wecB (PBN93_13185).
- GDP-mannose => GDP-4-dehydro-6-deoxy-D-mannose. GDP-mannose <=> GDP-4-dehydro-6-deoxy-D-mannose + H2O (R00888, EC 4.2.1.47). Catalysed by GDPmannose 4,6-dehydratase: gmd (PBN93_06670), gmd (PBN93_13115).
- D-Mannose 1-phosphate <=> GDP-mannose. GTP + D-Mannose 1-phosphate <=> Diphosphate + GDP-mannose (R00885, EC 2.7.7.13). Catalysed by mannose-1-phosphate guanylyltransferase: PBN93_10320.

[Modules complete in this genome]
- CMP-KDO biosynthesis, ribulose-5P => CMP-KDO (M00063)
- dTDP-L-Rha biosynthesis, Glc-1P => dTDP-L-Rha (M00793)
- UDP-ManNAcA biosynthesis, UDP-GlcNAc => UDP-ManNAcA (M01014)
